One subsystem of EMBL GEMs Sphingobacterium wenxiniae DSM 22789, a genome-scale metabolic model of Sphingobacterium wenxiniae DSM 22789: 13 reactions and 12 genes.
The model file names no subsystems; reactions are grouped by the subsystem or pathway that their identifiers have in BiGG, VMH, KEGG or MetaCyc, so a group may be only a fragment of its pathway.

reaction | equation | compartment | EC | gene rule | PMID
Oxoglutarate dehydrogenase (dihydrolipoamide S-succinyltransferase) | CoA + S Succinyldihydrolipoamide → Succinyl-CoA + Dihydrolipoamide | cytosol | 2.3.1.61 | WP_093365315.1 | -
Succinyl-CoA synthetase (ADP-forming) | ATP + CoA + Succinate ⇌ ADP + Phosphate + Succinyl-CoA | cytosol | 6.2.1.5 | WP_093367261.1 and WP_093367267.1 | -
Fumarase | Fumarate + H2O ⇌ L-Malate | cytosol | 4.2.1.2 | WP_093364241.1 | -
Malate dehydrogenase | L-Malate + NAD+ ⇌ H+ + NADH + Oxaloacetate | cytosol | 1.1.1.37 | WP_093365390.1 | -
Citrate synthase | Acetyl-CoA + H2O + Oxaloacetate → Citrate + CoA + H+ | cytosol | 2.3.3.3 | WP_093367056.1 | -
Aconitase | Citrate ⇌ Isocitrate | cytosol | 4.2.1.3 | WP_093363404.1 or WP_093363406.1 | -
Aconitase (half-reaction B, Isocitrate hydro-lyase) | Cis-Aconitate + H2O ⇌ Isocitrate | cytosol | 4.2.1.3 | WP_093363406.1 | -
Isocitrate dehydrogenase (NADP) | Isocitrate + NADP+ ⇌ 2-Oxoglutarate + CO2 + NADPH | cytosol | 1.1.1.42 | WP_093363304.1 | -
2-Oxogluterate dehydrogenase | 2-Oxoglutarate + CoA + NAD+ → CO2 + NADH + Succinyl-CoA | cytosol | 2.3.1.61 | WP_093365314.1 and WP_093365315.1 and WP_093367279.1 | -
2 oxoglutarate decarboxylase | 2-Oxoglutarate + H+ → CO2 + Succinic semialdehyde | cytosol | 4.1.1.71 | WP_093365314.1 | -
Aconitase (half-reaction A, Citrate hydro-lyase) | Citrate ⇌ Cis-Aconitate + H2O | cytosol | 4.2.1.3 | WP_093363406.1 | -
Malate dehydrogenase (ubiquinone 8 as acceptor) | L-Malate + Ubiquinone-8 → Oxaloacetate + Ubiquinol-8 | cytosol | - | WP_093363999.1 | -
Malate dehydrogenase (menaquinone 8 as acceptor) | L-Malate + Menaquinone 8 → Menaquinol 8 + Oxaloacetate | cytosol | - | WP_093363999.1 | -

Genes: WP_093363404.1, WP_093363406.1, WP_093365315.1, WP_093365314.1, WP_093367279.1, WP_093367056.1, WP_093364241.1, WP_093363304.1, WP_093365390.1, WP_093363999.1, WP_093367261.1, WP_093367267.1

Subsystem: Citric Acid Cycle